GMP biosynthesis in Alteribacillus persepolensis

Class: Purine metabolism. Proteins placed by automatic annotation (unreviewed entries).

Sub-pathway: GMP from XMP (L-Gln route)
Step 1 of 1: GMP synthase (glutamine-hydrolyzing) (EC 6.3.5.2). Genes: guaA (SAMN05192534_11175, A0A1G8F7L0)
  XMP + L-glutamine + ATP + H2O = GMP + L-glutamate + AMP + diphosphate + 2 H(+) [RHEA:11680]
